A KEGG organism pathway
Organism: Burkholderia anthina (Prokaryotes > Bacteria > Betaproteobacteria > Burkholderia)
The steps and any description are KEGG's general ones. This genome's genes are matched to them by orthology.
Only part of this genome's gene assignments is listed here.

Genes:
  dnaK (JFN94_03480): molecular chaperone DnaK [K04043]
  groL (JFN94_04090): chaperonin GroEL [K04077; EC 5.6.1.7]
  groL (JFN94_20365): chaperonin GroEL [K04077; EC 5.6.1.7]
  htpG (JFN94_12045): molecular chaperone HtpG [K04079]

The pathway described above: Integrated stress response (ISR) signaling pathway - Burkholderia anthina
KEGG pathway bann04156
Class: Cellular Processes > Cell growth and death
